Cell cycle organisation > DNA replication > maturation
Zostera marina, MapMan bin assignment (PLAZA 5.0)

Identifier: 13.2.4
Parent bin: Cell cycle organisation > DNA replication
Child terms with annotated genes: Cell cycle organisation > DNA replication > maturation > ribonuclease H2 complex (5); Cell cycle organisation > DNA replication > maturation > flap structure-specific endonuclease (FEN1) (1); Cell cycle organisation > DNA replication > maturation > DNA ligase (LIG1) (1); Cell cycle organisation > DNA replication > maturation > auxiliary factor (JHS1/DNA2) (1)

Cell cycle organisation > DNA replication > maturation > ribonuclease H2 complex (5):
- Zosma05g19920
- Zosma04g00910
- Zosma02g09980
- Zosma02g24680
- Zosma01g22910

Cell cycle organisation > DNA replication > maturation > flap structure-specific endonuclease (FEN1) (1):
- Zosma01g37160

Cell cycle organisation > DNA replication > maturation > DNA ligase (LIG1) (1):
- Zosma03g15910

Cell cycle organisation > DNA replication > maturation > auxiliary factor (JHS1/DNA2) (1):
- Zosma02g15710
